Folate biosynthesis - Astyanax mexicanus (Mexican tetra)
KEGG pathway amex00790
Organism: Astyanax mexicanus (Mexican tetra) (Eukaryotes > Animals > Fishes > Characiformes)
Genes are placed on KEGG's reference pathway by orthology. The organism may not use every step.
Class: Metabolism > Metabolism of cofactors and vitamins

[Tetrahydrobiopterin biosynthesis, GTP => BH4 (module M00842, complete in this genome)]
(1) GTP => Formamidopyrimidine nucleoside triphosphate. GTP + H2O <=> Formamidopyrimidine nucleoside triphosphate (R00428, EC 3.5.4.16). Catalysed by GTP cyclohydrolase IA: gch2 (103043231), gch1 (103046294).
(2) Formamidopyrimidine nucleoside triphosphate => 2,5-Diaminopyrimidine nucleoside triphosphate. Formamidopyrimidine nucleoside triphosphate + H2O <=> 2,5-Diaminopyrimidine nucleoside triphosphate + Formate (R05046, EC 3.5.4.16). Catalysed by GTP cyclohydrolase IA: gch2, gch1.
(3) 2,5-Diaminopyrimidine nucleoside triphosphate <=> 2,5-Diamino-6-(5'-triphosphoryl-3',4'-trihydroxy-2'-oxopentyl)-amino-4-oxopyrimidine (R05048, EC 3.5.4.16). Catalysed by GTP cyclohydrolase IA: gch2, gch1.
(4) 2,5-Diamino-6-(5'-triphosphoryl-3',4'-trihydroxy-2'-oxopentyl)-amino-4-oxopyrimidine => 7,8-Dihydroneopterin 3'-triphosphate. 7,8-Dihydroneopterin 3'-triphosphate + H2O <=> 2,5-Diamino-6-(5'-triphosphoryl-3',4'-trihydroxy-2'-oxopentyl)-amino-4-oxopyrimidine (R04639, EC 3.5.4.16). Catalysed by GTP cyclohydrolase IA: gch2, gch1.
(5) 7,8-Dihydroneopterin 3'-triphosphate => 6-Pyruvoyltetrahydropterin. 7,8-Dihydroneopterin 3'-triphosphate <=> 6-Pyruvoyltetrahydropterin + Triphosphate (R04286, EC 4.2.3.12). Catalysed by 6-pyruvoyltetrahydropterin/6-carboxytetrahydropterin synthase: pts (103046509).
(6) 6-Pyruvoyltetrahydropterin => Tetrahydrobiopterin. Tetrahydrobiopterin + 2 NADP+ <=> 6-Pyruvoyltetrahydropterin + 2 NADPH + 2 H+ (R08208, EC 1.1.1.153). Catalysed by sepiapterin reductase: spra (103045273).

[Molybdenum cofactor biosynthesis, GTP => molybdenum cofactor (module M00880, complete in this genome)]
(1) GTP => (8S)-3',8-Cyclo-7,8-dihydroguanosine 5'-triphosphate. GTP + S-Adenosyl-L-methionine + Reduced acceptor <=> (8S)-3',8-Cyclo-7,8-dihydroguanosine 5'-triphosphate + 5'-Deoxyadenosine + L-Methionine + Acceptor (R09394, EC 4.1.99.22). Catalysed by GTP 3',8-cyclase / cyclic pyranopterin monophosphate synthase: mocs1 (103027001).
(2) (8S)-3',8-Cyclo-7,8-dihydroguanosine 5'-triphosphate => Precursor Z. (8S)-3',8-Cyclo-7,8-dihydroguanosine 5'-triphosphate + H2O <=> Precursor Z + Diphosphate (R11372, EC 4.6.1.17). Catalysed by GTP 3',8-cyclase / cyclic pyranopterin monophosphate synthase: mocs1.
(3) Precursor Z => Molybdopterin. Precursor Z + 2 Thiocarboxy-[sulfur-carrier protein] <=> Molybdopterin + 2 Sulfur-carrier protein (R09395, EC 2.8.1.12). Catalysed by molybdopterin synthase catalytic subunit: 103036472.
(4) Molybdopterin => Adenylated molybdopterin. ATP + Molybdopterin <=> Diphosphate + Adenylated molybdopterin (R09726, EC 2.7.7.75). Catalysed by gephyrin: gphna (103041549), gphnb (103044768).
(5) Adenylated molybdopterin => Molybdoenzyme molybdenum cofactor. Adenylated molybdopterin + Molybdate <=> Molybdoenzyme molybdenum cofactor + AMP + H2O (R09735, EC 2.10.1.1). Catalysed by gephyrin: gphna, gphnb.

[Tetrahydrofolate biosynthesis, GTP => THF (module M00126, partly present)]
(1) GTP => Formamidopyrimidine nucleoside triphosphate. Reaction R00428 (gch2, gch1), as in step 1 of module M00842.
(2) Formamidopyrimidine nucleoside triphosphate => 2,5-Diaminopyrimidine nucleoside triphosphate. Reaction R05046 (gch2, gch1), as in step 2 of module M00842.
(3) 2,5-Diaminopyrimidine nucleoside triphosphate => 2,5-Diamino-6-(5'-triphosphoryl-3',4'-trihydroxy-2'-oxopentyl)-amino-4-oxopyrimidine. Reaction R05048 (gch2, gch1), as in step 3 of module M00842.
(4) 2,5-Diamino-6-(5'-triphosphoryl-3',4'-trihydroxy-2'-oxopentyl)-amino-4-oxopyrimidine => 7,8-Dihydroneopterin 3'-triphosphate. Reaction R04639 (gch2, gch1), as in step 4 of module M00842.
(5) 7,8-Dihydroneopterin 3'-triphosphate => Dihydroneopterin phosphate. Reaction R04638. No gene is listed for this step.
(6) Dihydroneopterin phosphate => 7,8-Dihydroneopterin. Reaction R04621. No gene is listed for this step.
  Alternative to steps 5-6: 7,8-Dihydroneopterin 3'-triphosphate => 7,8-Dihydroneopterin. 7,8-Dihydroneopterin 3'-triphosphate + 3 H2O <=> 7,8-Dihydroneopterin + 3 Orthophosphate (R04620, EC 3.1.3.1). Catalysed by alkaline phosphatase: alpi.1 (103023417), alpl (103037415), alp3 (111192490), alpi.2 (111192528).
(7) 7,8-Dihydroneopterin => 6-(Hydroxymethyl)-7,8-dihydropterin. Reaction R03504. No gene is listed for this step.
(8) 6-(Hydroxymethyl)-7,8-dihydropterin => 6-Hydroxymethyl-7,8-dihydropterin diphosphate. Reaction R03503. No gene is listed for this step.
(9) From the product of step 7: 6-(Hydroxymethyl)-7,8-dihydropterin => Dihydropteroate. Reaction R03066. No gene is listed for this step.
(10) From the product of step 8: 6-Hydroxymethyl-7,8-dihydropterin diphosphate => Dihydropteroate. Reaction R03067. No gene is listed for this step.
(11) Dihydropteroate => Dihydrofolate. ATP + Dihydropteroate + L-Glutamate <=> ADP + Orthophosphate + Dihydrofolate (R02237, EC 6.3.2.17). Catalysed by folylpolyglutamate synthase: fpgs (103044765).
(12) Dihydrofolate <=> Tetrahydrofolate. Tetrahydrofolate + NAD+ <=> Dihydrofolate + NADH + H+ (R00936, EC 1.5.1.3). Catalysed by dihydrofolate reductase: zgc:153031 (103042073), dhfr (111191970). Alternatively: Tetrahydrofolate + NADP+ <=> Dihydrofolate + NADPH + H+ (R00939, EC 1.5.1.3). Catalysed by dihydrofolate reductase: zgc:153031, dhfr.

[Further reactions]
  7,8-Dihydroneopterin 3'-triphosphate => 6-Carboxy-5,6,7,8-tetrahydropterin. 7,8-Dihydroneopterin 3'-triphosphate + H2O <=> 6-Carboxy-5,6,7,8-tetrahydropterin + Acetaldehyde + Triphosphate (R09959, EC 4.1.2.50). Catalysed by 6-pyruvoyltetrahydropterin/6-carboxytetrahydropterin synthase: pts.
  Dihydrofolate <=> Folate. Dihydrofolate + NAD+ <=> Folate + NADH + H+ (R02235, EC 1.5.1.3). Catalysed by dihydrofolate reductase: zgc:153031, dhfr.
  Folate => Tetrahydrofolate. Tetrahydrofolate + 2 NAD+ <=> Folate + 2 NADH + 2 H+ (R00937, EC 1.5.1.3). Catalysed by dihydrofolate reductase: zgc:153031, dhfr.
  Tetrahydrofolate <=> THF-L-glutamate. ATP + Tetrahydrofolate + L-Glutamate <=> ADP + Orthophosphate + THF-L-glutamate (R00942, EC 6.3.2.17). Catalysed by folylpolyglutamate synthase: fpgs.
  Folate => Tetrahydrofolate. Tetrahydrofolate + 2 NADP+ <=> Folate + 2 NADPH + 2 H+ (R00940, EC 1.5.1.3). Catalysed by dihydrofolate reductase: zgc:153031, dhfr.
  Dihydrofolate <=> Folate. Dihydrofolate + NADP+ <=> Folate + NADPH + H+ (R02236, EC 1.5.1.3). Catalysed by dihydrofolate reductase: zgc:153031, dhfr.
  6-Pyruvoyltetrahydropterin => 6-Lactoyl-5,6,7,8-tetrahydropterin. 6-Lactoyl-5,6,7,8-tetrahydropterin + NADP+ <=> 6-Pyruvoyltetrahydropterin + NADPH + H+ (R04285, EC 1.1.1.184, 1.1.1.21). Catalysed by aldehyde reductase: akr1b1.2 (103035339), 125799086; carbonyl reductase 1: cbr1 (103025086), 103044035.
  6-Lactoyl-5,6,7,8-tetrahydropterin => Tetrahydrobiopterin. Tetrahydrobiopterin + NADP+ <=> 6-Lactoyl-5,6,7,8-tetrahydropterin + NADPH + H+ (R01813, EC 1.1.1.153). Catalysed by sepiapterin reductase: spra.
  Tetrahydrobiopterin => 4a-Hydroxytetrahydrobiopterin. L-Phenylalanine + Tetrahydrobiopterin + Oxygen <=> L-Tyrosine + 4a-Hydroxytetrahydrobiopterin (R07211, EC 1.14.16.1). Catalysed by phenylalanine-4-hydroxylase: pah (103026480).
  4a-Hydroxytetrahydrobiopterin => Dihydrobiopterin. 4a-Hydroxytetrahydrobiopterin <=> Dihydrobiopterin + H2O (R04734, EC 4.2.1.96). Catalysed by 4a-hydroxytetrahydrobiopterin dehydratase: pcbd1 (103028355), 103039248.
  Dihydrobiopterin <=> Tetrahydrobiopterin. Dihydrobiopterin + NADH + H+ <=> Tetrahydrobiopterin + NAD+ (R01793, EC 1.5.1.34). Catalysed by dihydropteridine reductase: qdpra (103021866), qdprb.1 (103041363).
  Tetrahydrobiopterin => 4a-Hydroxytetrahydrobiopterin. L-Tyrosine + Tetrahydrobiopterin + Oxygen <=> 3,4-Dihydroxy-L-phenylalanine + 4a-Hydroxytetrahydrobiopterin (R07212, EC 1.14.16.2). Catalysed by tyrosine 3-monooxygenase: th (103023599), th2 (103026162).
  Tetrahydrobiopterin => 4a-Hydroxytetrahydrobiopterin. L-Tryptophan + Tetrahydrobiopterin + Oxygen <=> 5-Hydroxy-L-tryptophan + 4a-Hydroxytetrahydrobiopterin (R07213, EC 1.14.16.4). Catalysed by tryptophan 5-monooxygenase: tph1b (103025693), tph1a (103043966), tph2 (103046451).
  Dihydrobiopterin <=> Tetrahydrobiopterin. Dihydrobiopterin + NADPH + H+ <=> Tetrahydrobiopterin + NADP+ (R01794, EC 1.5.1.34). Catalysed by dihydropteridine reductase: qdpra, qdprb.1.
  7,8-Dihydrobiopterin => Tetrahydrobiopterin. Tetrahydrobiopterin + NADP+ <=> 7,8-Dihydrobiopterin + NADPH + H+ (R11765, EC 1.5.1.3). Catalysed by dihydrofolate reductase: zgc:153031, dhfr.
  Sepiapterin => 7,8-Dihydrobiopterin. 7,8-Dihydrobiopterin + NADP+ <=> Sepiapterin + NADPH + H+ (R02975, EC 1.1.1.153, 1.1.1.184). Catalysed by sepiapterin reductase: spra; carbonyl reductase 1: cbr1, 103044035.
  6-Pyruvoyltetrahydropterin => 6-(1'-Hydroxy-2'-oxopropyl)-tetrahydropterin. 6-(1'-Hydroxy-2'-oxopropyl)-tetrahydropterin + NADP+ <=> 6-Pyruvoyltetrahydropterin + NADPH + H+ (R11763, EC 1.1.1.153). Catalysed by sepiapterin reductase: spra.
  6-(1'-Hydroxy-2'-oxopropyl)-tetrahydropterin => Tetrahydrobiopterin. Tetrahydrobiopterin + NADP+ <=> 6-(1'-Hydroxy-2'-oxopropyl)-tetrahydropterin + NADPH + H+ (R11764, EC 1.1.1.21). Catalysed by aldehyde reductase: akr1b1.2, 125799086.
  Molybdoenzyme molybdenum cofactor => Thio-molybdenum cofactor. Molybdoenzyme molybdenum cofactor + L-Cysteine + Reduced acceptor + H+ <=> Thio-molybdenum cofactor + L-Alanine + H2O + Acceptor (R11583, EC 2.8.1.9). Catalysed by molybdenum cofactor sulfurtransferase: mocos (103041534).
  THF-polyglutamate <=> THF-polyglutamate. ATP + THF-polyglutamate(n) + L-Glutamate <=> ADP + Orthophosphate + THF-polyglutamate(n+1) (R04241, EC 6.3.2.17). Catalysed by folylpolyglutamate synthase: fpgs.
  THF-polyglutamate => Tetrahydrofolate. THF-polyglutamate + (n-1) H2O <=> Tetrahydrofolate + (n-1) L-Glutamate (R04242, EC 3.4.19.9). Catalysed by gamma-glutamyl hydrolase: gghl (103026830), ggh (103043942), zgc:171566 (103044433), 111194246.

[Modules complete in this genome]
  Tetrahydrobiopterin biosynthesis, GTP => BH4 (M00842)
  Molybdenum cofactor biosynthesis, GTP => molybdenum cofactor (M00880)
